Organism: Owenweeksia hongkongensis DSM 17368, genome GCF_000236705.1 (Bacteroidota); 37 of 67 orthologous groups of one pathway present.

- DusA, tRNA-dihydrouridine synthase (COG0042; EC 1.3.1.91): OWEHO_RS10090 (WP_014202372.1, 331 aa)
  (1) 5,6-dihydrouridine(20) in tRNA + NADP(+) = uridine(20) in tRNA + NADPH + H(+). (2) 5,6-dihydrouridine(20) in tRNA + NAD(+) = uridine(20) in tRNA + NADH + H(+)
- MiaA, tRNA A37 N6-isopentenylltransferase MiaA (COG0324; EC 2.5.1.75): OWEHO_RS17345 (WP_014203807.1, 303 aa)
  adenosine(37) in tRNA + dimethylallyl diphosphate = N(6)-dimethylallyladenosine(37) in tRNA + diphosphate
- MiaB, tRNA A37 methylthiotransferase MiaB (COG0621; EC 2.8.4.3): OWEHO_RS01000 (WP_014200583.1, 446 aa), OWEHO_RS05260 (WP_014201434.1, 433 aa), OWEHO_RS13850 (WP_014203114.1, 480 aa)
  N(6)-dimethylallyladenosine(37) in tRNA + (sulfur carrier)-SH + AH2 + 2 S-adenosyl-L-methionine = 2-methylsulfanyl-N(6)-dimethylallyladenosine(37) in tRNA + (sulfur carrier)-H + 5'-deoxyadenosine + L-methionine + A + S-adenosyl-L-homocysteine + 2 H(+)
- MiaE, tRNA isopentenyl-2-thiomethyl-A37 hydroxylase MiaE (COG4445): OWEHO_RS02710 (WP_014200925.1, 195 aa), OWEHO_RS05035 (WP_014201388.1, 193 aa)
- TsaB, tRNA A37 threonylcarbamoyladenosine modification protein TsaB (COG1214): OWEHO_RS09355 (WP_014202233.1, 229 aa)
- TsaC, tRNA A37 threonylcarbamoyladenosine synthetase subunit TsaC/SUA5/YrdC (COG0009; EC 2.7.7.87): OWEHO_RS04235 (WP_014201231.1, 207 aa), OWEHO_RS16770 (WP_014203695.1, 317 aa)
  L-threonine + hydrogencarbonate + ATP = L-threonylcarbamoyladenylate + diphosphate + H2O
- TsaD, tRNA A37 threonylcarbamoyltransferase TsaD (COG0533; EC 2.3.1.234): OWEHO_RS03555 (WP_014201096.1, 340 aa)
  L-threonylcarbamoyladenylate + adenosine(37) in tRNA = N(6)-L-threonylcarbamoyladenosine(37) in tRNA + AMP + H(+)
- TsaE, tRNA A37 threonylcarbamoyladenosine biosynthesis protein TsaE (COG0802): OWEHO_RS09035 (WP_014202169.1, 142 aa)
- TcdA, tRNA A37 threonylcarbamoyladenosine dehydratase (COG1179): OWEHO_RS17450 (WP_014203828.1, 375 aa)
- TrmB, tRNA G46 N7-methylase TrmB (COG0220; EC 2.1.1.33): OWEHO_RS10725 (WP_014202496.1, 223 aa)
  guanosine(46) in tRNA + S-adenosyl-L-methionine = N(7)-methylguanosine(46) in tRNA + S-adenosyl-L-homocysteine
- TrmD, tRNA G37 N-methylase TrmD (COG0336; EC 2.1.1.228): OWEHO_RS01885 (WP_014200761.1, 225 aa)
  guanosine(37) in tRNA + S-adenosyl-L-methionine = N(1)-methylguanosine(37) in tRNA + S-adenosyl-L-homocysteine + H(+)
- MnmA, tRNA U34 2-thiouridine synthase MnmA/TrmU, contains the PP-loop ATPase domain (COG0482; EC 2.8.1.13): OWEHO_RS00675 (WP_014200519.1, 393 aa)
  S-sulfanyl-L-cysteinyl-[protein] + uridine(34) in tRNA + AH2 + ATP = 2-thiouridine(34) in tRNA + L-cysteinyl-[protein] + A + AMP + diphosphate + H(+)
- MnmC, tRNA U34 5-methylaminomethyl-2-thiouridine-forming methyltransferase MnmC (COG4121; EC 2.1.1.61): OWEHO_RS15540 (WP_014203444.1, 222 aa)
  5-aminomethyl-2-thiouridine(34) in tRNA + S-adenosyl-L-methionine = 5-methylaminomethyl-2-thiouridine(34) in tRNA + S-adenosyl-L-homocysteine + H(+)
- MnmE, tRNA U34 5-carboxymethylaminomethyl modifying GTPase MnmE/TrmE (COG0486): OWEHO_RS02665 (WP_014200916.1, 464 aa)
- MnmG, tRNA U34 5-carboxymethylaminomethyl modifying enzyme MnmG/GidA (COG0445): OWEHO_RS11570 (WP_014202663.1, 623 aa)
- PcnB, tRNA nucleotidyltransferase/poly(A) polymerase (COG0617; EC 2.7.7.72): OWEHO_RS17375 (WP_014203813.1, 469 aa)
  a tRNA precursor + 2 CTP + ATP = a tRNA with a 3' CCA end + 3 diphosphate
- QueA, S-adenosylmethionine:tRNA-ribosyltransferase-isomerase (queuine synthetase) (COG0809; EC 2.4.99.17): OWEHO_RS00775 (WP_014200539.1, 405 aa), OWEHO_RS09685 (WP_041628150.1, 349 aa)
  7-aminomethyl-7-carbaguanosine(34) in tRNA + S-adenosyl-L-methionine = epoxyqueuosine(34) in tRNA + adenine + L-methionine + 2 H(+)
- QueD, 6-pyruvoyl-tetrahydropterin synthase (COG0720; EC 4.1.2.50): OWEHO_RS09215 (WP_014202204.1, 137 aa), OWEHO_RS17015 (WP_014203742.1, 150 aa), OWEHO_RS17505 (WP_014203839.1, 137 aa)
  7,8-dihydroneopterin 3'-triphosphate + H2O = 6-carboxy-5,6,7,8-tetrahydropterin + triphosphate + acetaldehyde + 2 H(+)
- QueE, 7-carboxy-7-deazaguanine synthase NrdG/QueE (COG0602; EC:4.3.99.3): OWEHO_RS03905 (WP_014201166.1, 207 aa)
  6-carboxy-5,6,7,8-tetrahydropterin + H(+) = 7-carboxy-7-carbaguanine + NH4(+)
- QueG, Epoxyqueuosine reductase QueG (queuosine biosynthesis) (COG1600; EC 1.17.99.6): OWEHO_RS09470 (WP_223252679.1, 301 aa)
  epoxyqueuosine(34) in tRNA + AH2 = queuosine(34) in tRNA + A + H2O
- SpoU, tRNA G18 (ribose-2'-O)-methylase SpoU (COG0566; EC 2.1.1.34): OWEHO_RS05085 (WP_014201399.1, 251 aa), OWEHO_RS07445 (WP_014201859.1, 240 aa), OWEHO_RS14745 (WP_014203289.1, 175 aa)
  guanosine(18) in tRNA + S-adenosyl-L-methionine = 2'-O-methylguanosine(18) in tRNA + S-adenosyl-L-homocysteine + H(+)
- TadA, tRNA(Arg) A34 adenosine deaminase TadA (COG0590; EC 3.5.4.33): OWEHO_RS01220 (WP_014200627.1, 156 aa), OWEHO_RS10375 (WP_014202426.1, 148 aa)
  adenosine(34) in tRNA + H2O + H(+) = inosine(34) in tRNA + NH4(+)
- RluF, tRNA(Tyr)-35 pseudouridylate synthase RluF (COG1187): OWEHO_RS13660 (WP_014203078.1, 281 aa)
- Tgt, Queuine/archaeosine tRNA-ribosyltransferase (COG0343; EC 2.4.2.29): OWEHO_RS08620 (WP_014202092.1, 376 aa)
  7-aminomethyl-7-carbaguanine + guanosine(34) in tRNA = 7-aminomethyl-7-carbaguanosine(34) in tRNA + guanine
- TilS, tRNA(Ile)-lysidine synthase TilS/MesJ or tRNA-C32 2-thiocytidine synthase TtcA (COG0037; EC 6.3.4.19;EC 2.8.1.-): OWEHO_RS08870 (WP_014202136.1, 453 aa)
  cytidine(34) in tRNA(Ile2) + L-lysine + ATP = lysidine(34) in tRNA(Ile2) + AMP + diphosphate + H(+)
- Trm4, tRNA-C34 or C48 C5-methylase Trm4/Trm9 (COG0144; EC:2.1.1.229;EC 2.1.1.-): OWEHO_RS04720 (WP_014201327.1, 404 aa)
  5-(carboxymethyl)uridine(34) in tRNA + S-adenosyl-L-methionine = 5-(2-methoxy-2-oxoethyl)uridine(34) in tRNA + S-adenosyl-L-homocysteine
- TrmA, tRNA/tmRNA/rRNA uracil-C5-methylase, TrmA/RlmC/RlmD family (COG2265; EC 2.1.1.35;EC 2.1.1.189;EC 2.1.1.190): OWEHO_RS02030 (WP_014200788.1, 479 aa)
  uridine(54) in tRNA + S-adenosyl-L-methionine = 5-methyluridine(54) in tRNA + S-adenosyl-L-homocysteine + H(+); uridine(747) in 23S rRNA + S-adenosyl-L-methionine = 5-methyluridine(747) in 23S rRNA + S-adenosyl-L-homocysteine + H(+); uridine(1939) in 23S rRNA + S-adenosyl-L-methionine = 5-methyluridine(1939) in 23S rRNA + S-adenosyl-L-homocysteine + H(+)
- Dcm, tRNA-C38 C5-methylase DNMT2/TRDMT1 (COG0270; EC 2.1.1.204): OWEHO_RS07130 (WP_014201799.1, 531 aa), OWEHO_RS15980 (WP_014203533.1, 522 aa)
  cytidine(38) in tRNA + S-adenosyl-L-methionine = 5-methylcytidine(38) in tRNA + S-adenosyl-L-homocysteine + H(+)
- CmoB, tRNA-U34 carboxymethyltransferase CmoB (COG0500; EC 2.5.1.-): OWEHO_RS03865 (WP_223252713.1, 202 aa), OWEHO_RS06875 (WP_014201748.1, 215 aa), OWEHO_RS08500 (WP_014202069.1, 253 aa)
- CmoM, tRNA-U34 5-carboxymethoxyuridine methylase CmoM (COG2227; EC:2.1.1.-): OWEHO_RS03335 (WP_014201048.1, 232 aa), OWEHO_RS05650 (WP_014201514.1, 249 aa), OWEHO_RS11575 (WP_014202664.1, 293 aa), OWEHO_RS12215 (WP_014202792.1, 213 aa), OWEHO_RS18040 (WP_014203278.1, 256 aa)
- TapT, tRNA-U47 aminocarboxypropyltransferase TapT (COG1187; EC:2.5.1.25): OWEHO_RS13660 (WP_014203078.1, 281 aa)
  a uridine in tRNA + S-adenosyl-L-methionine = a 3-[(3S)-3-amino-3-carboxypropyl]uridine in tRNA + S-methyl-5'-thioadenosine + H(+)
- TrmL, tRNA(Leu) C34 or U34 (ribose-2'-O)-methylase TrmL, contains SPOUT domain (COG0219; EC 2.1.1.207): OWEHO_RS10605 (WP_014202471.1, 155 aa)
  (1) cytidine(34) in tRNA + S-adenosyl-L-methionine = 2'-O-methylcytidine(34) in tRNA + S-adenosyl-L-homocysteine + H(+). (2) 5-carboxymethylaminomethyluridine(34) in tRNA(Leu) + S-adenosyl-L-methionine = 5-carboxymethylaminomethyl-2'-O-methyluridine(34) in tRNA(Leu) + S-adenosyl-L-homocysteine + H(+)
- TrmN6, tRNA1(Val) A37 N6-methylase TrmN6 (COG4123; EC 2.1.1.223): OWEHO_RS15660 (WP_143764637.1, 241 aa)
  adenosine(37) in tRNA1(Val) + S-adenosyl-L-methionine = N(6)-methyladenosine(37) in tRNA1(Val) + S-adenosyl-L-homocysteine + H(+)
- TrmR, tRNA 5-hydroxyU34 O-methylase TrmR/YrrM (COG4122; EC 2.1.1.-): OWEHO_RS08305 (WP_014202031.1, 213 aa)
- Trm14, tRNA-G6 N2-methylase Trm14 (COG0116; EC 2.1.1.256): OWEHO_RS05680 (WP_014201520.1, 388 aa)
  guanosine(6) in tRNA + S-adenosyl-L-methionine = N(2)-methylguanosine(6) in tRNA + S-adenosyl-L-homocysteine + H(+)
- TruA, tRNA-U38,U39,U40 pseudouridine synthase TruA (COG0101; EC 5.4.99.12): OWEHO_RS00620 (WP_014200508.1, 248 aa), OWEHO_RS05770 (WP_014201538.1, 267 aa)
  uridine(38/39/40) in tRNA = pseudouridine(38/39/40) in tRNA
- TruB, tRNA-U55 pseudouridine synthase TruB (COG0130; EC 5.4.99.25): OWEHO_RS09585 (WP_143764564.1, 236 aa)
  uridine(55) in tRNA = pseudouridine(55) in tRNA
Not found in this genome: Bud32 (COG3642), Pcc1 (COG2892), Trm11 (COG1041), QueC (COG0603), QueFC (COG0780), CCA1 (COG1746), Cgi121 (COG1617), Gcd14 (COG2519), Pus10 (COG1258), SEN2 (COG1676), SelU (COG2603), Tan1 (COG1818), Thg1 (COG4021), TiaS (COG1571), TmcA (COG1444), TmcAL (COG1323), Trl1 (COG5324), Trm5 (COG2520), Trm7 (COG0293), TrmFO (COG1206), TrmJ (COG0565), TrmK (COG2384), TrmO (COG1720), TrmY (COG1901), Trm1 (COG1867), Trm10 (COG2419), TruD (COG0585), Tyw1 (COG0731), Tyw3 (COG1590),  (COG2117)

Pathway or system: tRNA modification.
